UMP biosynthesis via salvage pathway in Mycena sanguinolenta

Class: Pyrimidine metabolism. Proteins placed by automatic annotation (unreviewed entries).

Other members. Genes: MSAN_00372600 (A0A8H6ZDE9)
